Dtx3l
Organism: Rattus norvegicus (translated from human by orthology)
Evidence: text mining, prediction, high-throughput screens or automatic expansion of pathway diagrams; not curated as such by hand
Identifier: D3Z8X6

Text-mined or predicted regulation:
1. Transcription factors without a cited paper, each regulates transcription of Dtx3l: Ets1, Foxa1, Hnf4a, Mitf, Tfap2c [PAZAR, DoRothEA confidence D]; F7EYG9 [ARACNe-GTEx, ENCODE-proximal, HOCOMOCO, ReMap, DoRothEA confidence B]